Chromatin organisation > organelle machinery > plastid nucleoid-associated activities > regulatory protein (TCP34)
Setaria viridis, MapMan bin assignment (PLAZA 5.0)

Identifier: 12.6.2.2
Parent bin: Chromatin organisation > organelle machinery > plastid nucleoid-associated activities

Genes assigned to this bin (1):
- LOC117845661 (uncharacterized LOC117845661)
